MapMan bin: Protein homeostasis > ubiquitin-proteasome system > ubiquitin-fold protein deconjugation > ubiquitin deconjugation > OTU deubiquitinase activities > deubiquitinase (OTU1)
Species: Medicago truncatula
Database: MapMan bin assignment (PLAZA 5.0)
Identifier: 19.2.3.1.2.1
Parent bin: Protein homeostasis > ubiquitin-proteasome system > ubiquitin-fold protein deconjugation > ubiquitin deconjugation > OTU deubiquitinase activities

Genes assigned to this bin (1):
- Medtr2g011420
